Organism: Lotus japonicus
Source: MapMan bin assignment (PLAZA 5.0)

Genes assigned to this bin (1):
- Lj1g0010215

MapMan bin: Protein homeostasis > protein quality control > ER Quality Control (ERQC) machinery > BiP chaperone system > ERdj3B-BiP-SDF2 chaperone complex > co-chaperone component ERdj3a
Identifier: 19.1.1.2.1.2
Parent bin: Protein homeostasis > protein quality control > ER Quality Control (ERQC) machinery > BiP chaperone system > ERdj3B-BiP-SDF2 chaperone complex
